A KEGG organism pathway
Organism: Ammonicoccus fulvus (Prokaryotes > Bacteria > Actinomycetota > Ammonicoccus)
Projected from a reference pathway through KEGG orthologs, so not all of it need apply to this organism.

Genes:
- AADG42_13970: peptidylprolyl isomerase [K03767; EC 5.2.1.8]

The pathway described above: Viral life cycle - HIV-1 - Ammonicoccus fulvus
KEGG pathway afuv03250
Class: Genetic Information Processing > Information processing in viruses
